# Caffeine metabolism - Solanum lycopersicum (tomato)
KEGG pathway sly00232
Organism: Solanum lycopersicum (tomato) (Eukaryotes > Plants > Eudicots > Nightshade family)
Projected from a reference pathway through KEGG orthologs, so not all of it need apply to this organism.
Class: Metabolism > Biosynthesis of other secondary metabolites

Reactions
- 1-Methylxanthine => 1-Methyluric acid. 1-Methylxanthine + H2O + Oxygen <=> 1-Methyluric acid + Hydrogen peroxide (R07942, EC 1.17.3.2). Catalysed by xanthine dehydrogenase/oxidase: 101252744, 101252457.
- 1,3,7-Trimethyluric acid => 3,6,8-Trimethylallantoin. 1,3,7-Trimethyluric acid + Oxygen + 2 H2O <=> 3,6,8-Trimethylallantoin + CO2 + Hydrogen peroxide (R07981, EC 1.7.3.3). Catalysed by urate oxidase: 100037732.
- 1,7-Dimethylxanthine => 1,7-Dimethyluric acid. 1,7-Dimethylxanthine + Oxygen + H2O <=> 1,7-Dimethyluric acid + Hydrogen peroxide (R07977, EC 1.17.3.2). Catalysed by xanthine dehydrogenase/oxidase: 101252744, 101252457.
- Theobromine => 3,7-Dimethyluric acid. Theobromine + H2O + Oxygen <=> 3,7-Dimethyluric acid + Hydrogen peroxide (R07978, EC 1.17.3.2). Catalysed by xanthine dehydrogenase/oxidase: 101252744, 101252457.
- 7-Methylxanthine => 7-Methyluric acid. 7-Methylxanthine + Oxygen + H2O <=> 7-Methyluric acid + Hydrogen peroxide (R07979, EC 1.17.3.2). Catalysed by xanthine dehydrogenase/oxidase: 101252744, 101252457.
